PCDHGC4: predicted functional interactions
Reactome functional interaction network. Organism: Homo sapiens.

PCDHGC4 has a predicted functional interaction (classifier score) with CDHR3 (0.89), CDHR4 (0.89), DCHS2 (0.89), PCDHGB3 (0.89).